XMP biosynthesis via de novo pathway in Streptomyces inhibens

Class: Purine metabolism. Proteins placed by automatic annotation (unreviewed entries).

Sub-pathway: XMP from IMP
Step 1 of 1: IMP dehydrogenase (EC 1.1.1.205). Genes: guaB (DY245_13755, A0A371Q4U3)
  IMP + NAD(+) + H2O = XMP + NADH + H(+) [RHEA:11708]
